Protein translocation > nucleus > nucleocytoplasmic transport > cargo receptor activities > export karyopherin (XPO1)
Brassica rapa, MapMan bin assignment (PLAZA 5.0)

Identifier: 23.5.1.2.9
Parent bin: Protein translocation > nucleus > nucleocytoplasmic transport > cargo receptor activities

Genes assigned to this bin (5):
BraA01t04592Z, BraA02t05355Z, BraA03t10136Z, BraA10t44289Z, BraSC90t46704Z
